Organism: Sporobacter termitidis DSM 10068. Proteins placed by automatic annotation (unreviewed entries).

Member: cysteine desulfurase (EC 2.8.1.7). Genes: iscS (SAMN02745823_03100, A0A1M5Z1G3), iscS (SAMN02745823_03247, A0A1M5Z564)
  (sulfur carrier)-H + L-cysteine = (sulfur carrier)-SH + L-alanine [RHEA:43892]

Pathway: iron-sulfur cluster biosynthesis (cofactor biosynthesis) in Sporobacter termitidis DSM 10068.
